A KEGG organism pathway
Organism: Mustela nigripes (black-footed ferret) (Eukaryotes > Animals > Mammals > Carnivora)
The steps and any description are KEGG's general ones. This genome's genes are matched to them by orthology.

[Interactions and regulation (reference wiring, genes placed by orthology)]
- IFNG binds IFNGR1/IFNGR2.
- IFNGR1/IFNGR2 binds JAK1/JAK2.
- JAK1/JAK2 activates STAT1 by phosphorylation.
- STAT1 activates CIITA.
- STAT1 induces expression of NOS2.
- CIITA induces expression of 132017201 [MHC2] group (132017201 [MHC2], 132017846 [MHC2], 132017848 [MHC2], 132017849 [MHC2], 132017850 [MHC2], 132017851 [MHC2], 132017853 [MHC2], 132017854 [MHC2], 132017861 [MHC2], 132017862 [MHC2], 132017864 [MHC2], 132017866 [MHC2], 132018592 [MHC2], 132018593 [MHC2], 132018594 [MHC2]).
- LY96 binds TLR4.
- TLR4 activates MYD88.
- MYD88 activates IRAK1/IRAK4.
- IRAK1/IRAK4 activates TRAF6.
- TRAF6 activates the complex of TAB1/TAB2 + MAP3K7.
- SOCS1 inhibits JAK1/JAK2 by binding.
- LAMC1 group (LAMC1, LAMB1, LAMA2, LAMA1, LAMA5, LAMA3, LAMA4, LAMB2, LAMB3, LAMB4, LAMC2, LAMC3) binds ITGA6/ITGB1.
- HSPA1L group (HSPA1L, HSPA8, 132013920 [HSPA1_6_8], 132017813 [HSPA1_6_8], 132017814 [HSPA1_6_8], 132027862 [HSPA1_6_8]) binds TLR2.
- TLR2 activates MYD88.
- MAP3K7 activates MAP2K3/MAP2K6 and CHUK/IKBKB/IKBKG by phosphorylation.
- MAP3K7 indirectly activates MAPK10/MAPK8/MAPK9 and MAPK1/MAPK3/132008541 [ERK] by phosphorylation.
- MAP2K3/MAP2K6 activates MAPK14 group (MAPK14, MAPK13, MAPK11, MAPK12) by phosphorylation.
- CHUK/IKBKB/IKBKG phosphorylates NFKBIA/NFKBIB.
- NFKBIA/NFKBIB dissociates from NFKB1/RELA.
- NFKB1/RELA induces expression of NOS2, IL12A/IL12B, TNF, BCL2/BCL2L1 and BIRC2 group (BIRC2, BIRC3, XIAP, BIRC7).
- BIRC2 group inhibits CASP9 and CASP3.
- CASP9 activates CASP3.
- TNF binds TNFRSF1A.
- TNFRSF1A indirectly activates CASP8.
- CASP8 activates CASP3.
- CD40LG binds CD40.
- CD40 indirectly induces expression of IL12A/IL12B.
- GNAI3 group (GNAI3, GNAI2, GNAI1, GNAO1) indirectly activates PIK3CG/PIK3R6/PIK3R5.
- PIK3CG/PIK3R6/PIK3R5 activates PDPK1 via Phosphatidylinositol-3,4,5-trisphosphate.
- PDPK1 activates AKT1/AKT2/AKT3 by phosphorylation.
- AKT1/AKT2/AKT3 inhibits BAD by phosphorylation.
- 132013022 [CYC]/132015876 [CYC] activates CASP9.
- PPIF activates 132011251 [CCR5].
- 132011251 [CCR5] activates GNAI3 group.
- GNAI3 group indirectly induces expression of IL12A/IL12B.
- ALOX5 is linked to Lipoxin A4 (relation type not given).
- IL10 binds IL10RA.
- IL10RA binds JAK1/TYK2.
- JAK1/TYK2 activates STAT3 by phosphorylation.
- STAT3 indirectly represses expression of IL12A/IL12B.

[Genes]
- ALOX5 (132016591): polyunsaturated fatty acid 5-lipoxygenase isoform X1 [K00461; EC 1.13.11.34]
- BAD (132019536): bcl2-associated agonist of cell death [K02158]
- BCL2 (132023669): apoptosis regulator Bcl-2 isoform X1 [K02161]
- CASP3 (132006389): caspase-3 [K02187; EC 3.4.22.56]
- NFKB1 (132001757): nuclear factor NF-kappa-B p105 subunit isoform X1 [K02580]
- NFKBIB (132005204): NF-kappa-B inhibitor beta isoform X1 [K02581]
- TNF (132017188): tumor necrosis factor isoform X1 [K03156]
- TNFRSF1A (132019939): tumor necrosis factor receptor superfamily member 1A [K03158]
- CD40 (132021990): tumor necrosis factor receptor superfamily member 5 isoform X1 [K03160]
- CD40LG (132007873): CD40 ligand [K03161]
- TRAF6 (132021320): TNF receptor-associated factor 6 [K03175; EC 2.3.2.27]
- 132013920: heat shock cognate 71 kDa protein-like [K03283]
- HSPA1L (132017812): heat shock 70 kDa protein 1-like [K03283]
- 132017813: heat shock 70 kDa protein 1-like [K03283]
- 132017814: heat shock 70 kDa protein 1 [K03283]
- HSPA8 (132026749): heat shock cognate 71 kDa protein [K03283]
- 132027862: heat shock cognate 71 kDa protein-like [K03283]
- 132011251: C-C chemokine receptor type 5 [K04180]
- 132008541: mitogen-activated protein kinase 1-like [K04371; EC 2.7.11.24]
- MAPK1 (132023779): mitogen-activated protein kinase 1 [K04371; EC 2.7.11.24]
- MAPK3 (132026755): mitogen-activated protein kinase 3 [K04371; EC 2.7.11.24]
- CASP8 (132013450): caspase-8 isoform X1 [K04398; EC 3.4.22.61]
- CASP9 (132001514): caspase-9 isoform X1 [K04399; EC 3.4.22.62]
- TAB1 (132019209): TGF-beta-activated kinase 1 and MAP3K7-binding protein 1 isoform X1 [K04403]
- TAB2 (132018229): TGF-beta-activated kinase 1 and MAP3K7-binding protein 2 isoform X1 [K04404]
- MAP3K7 (132018302): mitogen-activated protein kinase kinase kinase 7 isoform X1 [K04427; EC 2.7.11.25]
- MAP2K3 (132004567): dual specificity mitogen-activated protein kinase kinase 3 [K04432; EC 2.7.12.2]
- MAP2K6 (132004478): dual specificity mitogen-activated protein kinase kinase 6 isoform X1 [K04433; EC 2.7.12.2]
- MAPK10 (132001060): mitogen-activated protein kinase 10 isoform X1 [K04440; EC 2.7.11.24]
- MAPK8 (132016577): mitogen-activated protein kinase 8 isoform X1 [K04440; EC 2.7.11.24]
- MAPK9 (132027429): mitogen-activated protein kinase 9 isoform X1 [K04440; EC 2.7.11.24]
- MAPK14 (132017920): mitogen-activated protein kinase 14 isoform X1 [K04441; EC 2.7.11.24]
- MAPK13 (132017921): mitogen-activated protein kinase 13 isoform X1 [K04441; EC 2.7.11.24]
- MAPK11 (132019083): mitogen-activated protein kinase 11 [K04441; EC 2.7.11.24]
- MAPK12 (132019085): mitogen-activated protein kinase 12 isoform X1 [K04441; EC 2.7.11.24]
- JAK2 (132024863): tyrosine-protein kinase JAK2 [K04447; EC 2.7.10.2]
- AKT1 (132000311): RAC-alpha serine/threonine-protein kinase [K04456; EC 2.7.11.1]
- AKT2 (132005674): RAC-beta serine/threonine-protein kinase isoform X1 [K04456; EC 2.7.11.1]
- AKT3 (132025379): RAC-gamma serine/threonine-protein kinase [K04456; EC 2.7.11.1]
- CHUK (132016695): inhibitor of nuclear factor kappa-B kinase subunit alpha isoform X1 [K04467; EC 2.7.11.10]
- GNAO1 (132005670): guanine nucleotide-binding protein G(o) subunit alpha isoform X1 [K04534]
- BCL2L1 (132021817): bcl-2-like protein 1 isoform X1 [K04570]
- GNAI3 (132001262): guanine nucleotide-binding protein G(i) subunit alpha-3 [K04630]
- GNAI2 (132011347): guanine nucleotide-binding protein G(i) subunit alpha-2 [K04630]
- GNAI1 (132015994): guanine nucleotide-binding protein G(i) subunit alpha-1 [K04630]
- IFNG (132020570): interferon gamma [K04687]
- STAT3 (132004114): signal transducer and activator of transcription 3 [K04692]
- SOCS1 (132026900): suppressor of cytokine signaling 1 [K04694]
- XIAP (132007612): E3 ubiquitin-protein ligase XIAP [K04725; EC 2.3.2.27]
- MYD88 (132011660): myeloid differentiation primary response protein MyD88 isoform X1 [K04729]
- IRAK1 (132007541): interleukin-1 receptor-associated kinase 1 isoform X1 [K04730; EC 2.7.11.1]
- IRAK4 (132019603): interleukin-1 receptor-associated kinase 4 isoform X1 [K04733; EC 2.7.11.1]
- NFKBIA (131999888): NF-kappa-B inhibitor alpha [K04734]
- RELA (132018657): transcription factor p65 [K04735]
- IFNGR1 (132018188): interferon gamma receptor 1 [K05132]
- IFNGR2 (132012363): interferon gamma receptor 2 [K05133]
- IL10RA (132027593): interleukin-10 receptor subunit alpha isoform X1 [K05134]
- LY96 (132014091): lymphocyte antigen 96 isoform X1 [K05400]
- IL12A (132012091): interleukin-12 subunit alpha [K05406]
- IL12B (132027813): interleukin-12 subunit beta [K05425]
- IL10 (132026140): interleukin-10 [K05443]
- LAMC1 (132025447): laminin subunit gamma-1 [K05635]
- LAMB1 (132016044): laminin subunit beta-1 [K05636]
- LAMA2 (132018153): laminin subunit alpha-2 [K05637]
- LAMA1 (132023488): laminin subunit alpha-1 [K05637]
- ITGB1 (132020196): integrin beta-1 [K05719]
- LAMA5 (132022076): laminin subunit alpha-5 isoform X1 [K06240]
- LAMA3 (132023533): laminin subunit alpha-3 isoform X1 [K06240]
- LAMA4 (132018374): laminin subunit alpha-4 isoform X1 [K06241]
- LAMB2 (132011312): laminin subunit beta-2 [K06243]
- LAMB3 (132025545): laminin subunit beta-3 [K06244]
- LAMB4 (132016046): laminin subunit beta-4 [K06245]
- LAMC2 (132025448): laminin subunit gamma-2 [K06246]
- LAMC3 (132024323): laminin subunit gamma-3 [K06247]
- PDPK1 (132027002): 3-phosphoinositide-dependent protein kinase 1 isoform X1 [K06276; EC 2.7.11.1]
- ITGA6 (132013834): integrin alpha-6 isoform X1 [K06485]
- 132017201: LOW QUALITY PROTEIN: HLA class II histocompatibility antigen, DP alpha 1 chain [K06752]
- 132017846: HLA class II histocompatibility antigen, DR alpha chain [K06752]
- 132017848: LOW QUALITY PROTEIN: HLA class II histocompatibility antigen, DR alpha chain [K06752]
- 132017849: DLA class II histocompatibility antigen, DR-1 beta chain [K06752]
- 132017850: SLA class II histocompatibility antigen, DQ haplotype D alpha chain-like [K06752]
- 132017851: HLA class II histocompatibility antigen, DQ alpha 2 chain-like isoform X1 [K06752]
- 132017853: HLA class II histocompatibility antigen, DQ beta 2 chain [K06752]
- 132017854: HLA class II histocompatibility antigen, DQ beta 2 chain-like isoform X1 [K06752]
- 132017861: HLA class II histocompatibility antigen, DM beta chain isoform X1 [K06752]
- 132017862: HLA class II histocompatibility antigen, DM alpha chain isoform X1 [K06752]
- 132017864: HLA class II histocompatibility antigen, DO alpha chain [K06752]
- 132017866: HLA class II histocompatibility antigen, DP beta 1 chain-like [K06752]
- 132018592: uncharacterized protein LOC132018592 [K06752]
- 132018593: H-2 class II histocompatibility antigen, E-S beta chain-like [K06752]
- 132018594: HLA class II histocompatibility antigen, DO beta chain [K06752]
- IKBKB (132006530): inhibitor of nuclear factor kappa-B kinase subunit beta isoform X1 [K07209; EC 2.7.11.10]
- IKBKG (132006829): NF-kappa-B essential modulator isoform X1 [K07210]
- CIITA (132026903): MHC class II transactivator isoform X1 [K08060; EC 2.7.11.1]
- 132013022: cytochrome c, testis-specific [K08738]
- 132015876: cytochrome c [K08738]
- PPIF (132016544): peptidyl-prolyl cis-trans isomerase F, mitochondrial isoform X1 [K09565; EC 5.2.1.8]
- TLR2 (132000985): toll-like receptor 2 [K10159]
- TLR4 (132024470): toll-like receptor 4 isoform X1 [K10160]
- JAK1 (132000969): tyrosine-protein kinase JAK1 [K11217; EC 2.7.10.2]
- TYK2 (132010971): non-receptor tyrosine-protein kinase TYK2 isoform X1 [K11219; EC 2.7.10.2]
- STAT1 (132013398): signal transducer and activator of transcription 1-alpha/beta [K11220]
- LDLR (132010994): low-density lipoprotein receptor [K12473]
- NOS2 (132003357): nitric oxide synthase, inducible isoform X1 [K13241; EC 1.14.13.39]
- TGFB1 (132005078): transforming growth factor beta-1 proprotein isoform X1 [K13375]
- TGFB2 (132025704): transforming growth factor beta-2 proprotein isoform X1 [K13376]
- TGFB3 (132000151): transforming growth factor beta-3 proprotein [K13377]
- BIRC2 (131998633): baculoviral IAP repeat-containing protein 2 isoform X1 [K16060]
- BIRC3 (131998650): baculoviral IAP repeat-containing protein 3 [K16060]
- BIRC7 (132022105): baculoviral IAP repeat-containing protein 7 [K16061]
- PIK3CG (132016030): phosphatidylinositol 4,5-bisphosphate 3-kinase catalytic subunit gamma isoform [K21289; EC 2.7.1.153]
- PIK3R6 (132003533): phosphoinositide 3-kinase regulatory subunit 6 isoform X1 [K21290]
- PIK3R5 (132004319): phosphoinositide 3-kinase regulatory subunit 5 isoform X1 [K21290]

Name of this pathway: Toxoplasmosis - Mustela nigripes (black-footed ferret)
KEGG pathway mnp05145
Class: Human Diseases > Infectious disease: parasitic
